DTTP biosynthesis in Danio rerio

Class: Pyrimidine metabolism. Proteins placed by automatic annotation (unreviewed entries).

Member: thymidylate synthase (EC 2.1.1.45). Genes: tyms (Q6P045)
  dUMP + (6R)-5,10-methylene-5,6,7,8-tetrahydrofolate = 7,8-dihydrofolate + dTMP [RHEA:12104]
Other members. Genes: tyms (A0ACM8Q3Q5)
